Organism: Mus musculus (translated from human by orthology)

Regulation collected from pathway and interaction resources:
- Bub1b (Mitotic checkpoint serine/threonine-protein kinase BUB1 beta) acts on [this gene product] [BioGRID, HPRD, Lit-BM-17, PhosphoPoint, Sparser; PMID 20237434, 9763420, 10477750, 33892776]
- Bub1 activates [this gene product] [SIGNOR; PMID 11402067]
- Cks2 (Cyclin-dependent kinases regulatory subunit 2) activates [this gene product] [SPIKE; PMID 12714746]
- Kifc1 (Kinesin-like protein KIFC1) activates [this gene product] [SIGNOR; PMID 33361741]
- Kifc5b activates [this gene product] [SIGNOR; PMID 33361741]
- Mapk1 (Mitogen-activated protein kinase 1) acts on [this gene product] [HPRD, PhosphoSite, iPTMnet, phosphoELM; PMID 9744883]
- Prc1 activates [this gene product] [SIGNOR; PMID 15297875]
- Ttk (Dual specificity protein kinase TTK) activates [this gene product] [SIGNOR; PMID 18342609]
- Signalling regulators without a cited paper, each acts on [this gene product]: Aurka, Aurkb [iPTMnet]
- Ar (Androgen receptor) regulates transcription of [this gene product] [HTRIdb; PMID 20610535]
- Foxp3 (Forkhead box protein P3) regulates transcription of [this gene product] [HTRIdb; PMID 20554955]
- Transcription factors without a cited paper, each regulates transcription of [this gene product]: E2f4 [PAZAR, RegNetwork, TRED, DoRothEA confidence A]
- Binding partners, no direction known: [this gene product] [HINT, Lit-BM-17; PMID 15236970, 19779646, 9763420]; Nuf2 [HINT, IntAct, Lit-BM-17; PMID 17535814, 19779646]; Skp1 [HPRD, InnateDB, Lit-BM-17; PMID 16682006]

Target: Cenpe
Identifier: E9QKK1